Lipid metabolism > lipid degradation > phospholipase activities > phospholipase A1 activities
Beta vulgaris, MapMan bin assignment (PLAZA 5.0)

Identifier: 5.7.2.1
Parent bin: Lipid metabolism > lipid degradation > phospholipase activities
Child terms with annotated genes: Lipid metabolism > lipid degradation > phospholipase activities > phospholipase A1 activities > phospholipase A1 (PC-PLA1) (12); Lipid metabolism > lipid degradation > phospholipase activities > phospholipase A1 activities > phospholipase A1 (PA-PLA1) (1); Lipid metabolism > lipid degradation > phospholipase activities > phospholipase A1 activities > phosphatidylglycerol lipase (PLIP1) (2)

Lipid metabolism > lipid degradation > phospholipase activities > phospholipase A1 activities > phospholipase A1 (PC-PLA1) (12):
EL10Ac8g20503, EL10Ac9g20959, EL10Ac5g12301, EL10Ac8g20635, EL10Ac4g10224, EL10Ac4g10219, EL10Ac9g20961, EL10Ac8g20504, EL10Ac5g10462, EL10Ac8g20505, EL10Ac1g00755, EL10Ac9g20958

Lipid metabolism > lipid degradation > phospholipase activities > phospholipase A1 activities > phospholipase A1 (PA-PLA1) (1):
EL10Ac1g01668

Lipid metabolism > lipid degradation > phospholipase activities > phospholipase A1 activities > phosphatidylglycerol lipase (PLIP1) (2):
EL10Ac1g00292, EL10As5g23504
